5-phospho-alpha-D-ribose 1-diphosphate biosynthesis in Oxynema acuminatum PCC 6304

Class: Metabolic intermediate biosynthesis. Proteins placed by automatic annotation (unreviewed entries).

Sub-pathway: 5-phospho-alpha-D-ribose 1-diphosphate from D-ribose 5-phosphate (route I)
Step 1 of 1: ribose-phosphate diphosphokinase (EC 2.7.6.1). Genes: prs (Oscil6304_1809, K9THI1)
  D-ribose 5-phosphate + ATP = 5-phospho-alpha-D-ribose 1-diphosphate + AMP + H(+) [RHEA:15609]
